Pathway: Pentose phosphate pathway - Thiosulfativibrio zosterae
KEGG pathway tzo00030
Organism: Thiosulfativibrio zosterae (Prokaryotes > Bacteria > other Gammaproteobacteria > Thiosulfativibrio)
Genes are placed on KEGG's reference pathway by orthology. The organism may not use every step.
Class: Metabolism > Carbohydrate metabolism

[Pentose phosphate pathway, oxidative phase, glucose-6P => ribulose-5P (module M00006, complete in this genome)]
1) beta-D-Glucose 6-phosphate => D-Glucono-1,5-lactone 6-phosphate. beta-D-Glucose 6-phosphate + NADP+ <=> D-Glucono-1,5-lactone 6-phosphate + NADPH + H+ (R02736, EC 1.1.1.363, 1.1.1.49). Catalysed by glucose-6-phosphate 1-dehydrogenase: zwf (THMIRHAT_14170). Alternatively: beta-D-Glucose 6-phosphate + NAD+ <=> D-Glucono-1,5-lactone 6-phosphate + NADH + H+ (R10907, EC 1.1.1.363). Catalysed by glucose-6-phosphate 1-dehydrogenase: zwf.
2) D-Glucono-1,5-lactone 6-phosphate => 6-Phospho-D-gluconate. D-Glucono-1,5-lactone 6-phosphate + H2O <=> 6-Phospho-D-gluconate (R02035, EC 3.1.1.31). Catalysed by 6-phosphogluconolactonase: nagB (THMIRHAT_14160).
3) 6-Phospho-D-gluconate => D-Ribulose 5-phosphate. 6-Phospho-D-gluconate + NADP+ <=> D-Ribulose 5-phosphate + CO2 + NADPH + H+ (R01528, EC 1.1.1.44). Catalysed by 6-phosphogluconate dehydrogenase: gnd (THMIRHAT_14180). Alternatively: 6-Phospho-D-gluconate + NAD+ <=> D-Ribulose 5-phosphate + CO2 + NADH + H+ (R10221, EC 1.1.1.343). Catalysed by 6-phosphogluconate dehydrogenase: gnd.

[Pentose phosphate pathway (Pentose phosphate cycle) (module M00004, partly present)]
1) beta-D-Glucose 6-phosphate => D-Glucono-1,5-lactone 6-phosphate. Reaction R02736 (zwf), as in step 1 of module M00006. Alternatively: Reaction R10907 (zwf), as in step 1 of module M00006.
2) D-Glucono-1,5-lactone 6-phosphate => 6-Phospho-D-gluconate. Reaction R02035 (nagB), as in step 2 of module M00006.
3) 6-Phospho-D-gluconate => D-Ribulose 5-phosphate. Reaction R01528 (gnd), as in step 3 of module M00006. Alternatively: Reaction R10221 (gnd), as in step 3 of module M00006.
4) D-Ribulose 5-phosphate <=> D-Xylulose 5-phosphate (R01529, EC 5.1.3.1). Catalysed by ribulose-phosphate 3-epimerase: THMIRHAT_04270.
5) From the product of step 3: D-Ribulose 5-phosphate <=> D-Ribose 5-phosphate. D-Ribose 5-phosphate <=> D-Ribulose 5-phosphate (R01056, EC 5.3.1.6). Catalysed by ribose 5-phosphate isomerase A: rpiA (THMIRHAT_11660).
6) D-Ribose 5-phosphate + D-Xylulose 5-phosphate <=> Sedoheptulose 7-phosphate + D-Glyceraldehyde 3-phosphate. Sedoheptulose 7-phosphate + D-Glyceraldehyde 3-phosphate <=> D-Ribose 5-phosphate + D-Xylulose 5-phosphate (R01641, EC 2.2.1.1). Catalysed by transketolase: tkt1 (THMIRHAT_04050).
7) Sedoheptulose 7-phosphate + D-Glyceraldehyde 3-phosphate <=> D-Erythrose 4-phosphate + D-Fructose 6-phosphate. Reaction R08575. No gene is listed for this step.
8) D-Erythrose 4-phosphate + D-Xylulose 5-phosphate <=> D-Fructose 6-phosphate + D-Glyceraldehyde 3-phosphate. D-Fructose 6-phosphate + D-Glyceraldehyde 3-phosphate <=> D-Erythrose 4-phosphate + D-Xylulose 5-phosphate (R01067, EC 2.2.1.1). Catalysed by transketolase: tkt1.
9) D-Fructose 6-phosphate <=> alpha-D-Glucose 6-phosphate. alpha-D-Glucose 6-phosphate <=> D-Fructose 6-phosphate (R13199, EC 5.3.1.9). Catalysed by glucose-6-phosphate isomerase: pgi (THMIRHAT_07030).
10) alpha-D-Glucose 6-phosphate <=> beta-D-Glucose 6-phosphate (R02739, EC 5.3.1.9). Catalysed by glucose-6-phosphate isomerase: pgi.

[Formaldehyde assimilation, ribulose monophosphate pathway (module M00345, partly present)]
1) D-Ribulose 5-phosphate + Formaldehyde <=> D-arabino-Hex-3-ulose 6-phosphate. Reaction R05338. No gene is listed for this step.
2) D-arabino-Hex-3-ulose 6-phosphate <=> D-Fructose 6-phosphate. Reaction R05339. No gene is listed for this step.
3) D-Fructose 6-phosphate => D-Fructose 1,6-bisphosphate. ATP + D-Fructose 6-phosphate <=> ADP + D-Fructose 1,6-bisphosphate (R00756, EC 2.7.1.11). Catalysed by ATP-dependent phosphofructokinase / diphosphate-dependent phosphofructokinase: pfp (THMIRHAT_09390).
4) D-Fructose 1,6-bisphosphate <=> D-Glyceraldehyde 3-phosphate. D-Fructose 1,6-bisphosphate <=> Glycerone phosphate + D-Glyceraldehyde 3-phosphate (R01068, EC 4.1.2.13). Catalysed by fructose-bisphosphate aldolase, class II: fba (THMIRHAT_04090).

[Further reactions]
- D-Ribose 5-phosphate <=> 5-Phospho-alpha-D-ribose 1-diphosphate. ATP + D-Ribose 5-phosphate <=> AMP + 5-Phospho-alpha-D-ribose 1-diphosphate (R01049, EC 2.7.6.1). Catalysed by ribose-phosphate pyrophosphokinase: prs (THMIRHAT_19600).
- D-Fructose 6-phosphate <=> D-Fructose 1,6-bisphosphate. Diphosphate + D-Fructose 6-phosphate <=> Orthophosphate + D-Fructose 1,6-bisphosphate (R00764, EC 2.7.1.90). Catalysed by ATP-dependent phosphofructokinase / diphosphate-dependent phosphofructokinase: pfp.
- D-Fructose 1,6-bisphosphate => D-Fructose 6-phosphate. D-Fructose 1,6-bisphosphate + H2O <=> D-Fructose 6-phosphate + Orthophosphate (R00762, EC 3.1.3.11). Catalysed by fructose-1,6-bisphosphatase I: fbp (THMIRHAT_17490).
- alpha-D-Glucose 6-phosphate <=> beta-D-Fructose 6-phosphate (R02740, EC 5.3.1.9). Catalysed by glucose-6-phosphate isomerase: pgi.
- alpha-D-Ribose 1-phosphate <=> D-Ribose 5-phosphate (R01057, EC 5.4.2.2). Catalysed by phosphoglucomutase: pgm (THMIRHAT_21590); phosphomannomutase / phosphoglucomutase: algC (THMIRHAT_03030).

[Modules complete in this genome]
- PRPP biosynthesis, ribose-5P => PRPP (M00005)
- Pentose phosphate pathway, oxidative phase, glucose-6P => ribulose-5P (M00006)
